Organism: Histophilus somni 2336, genome GCF_000019405.1 (Gammaproteobacteria); 10 of 14 orthologous groups of one pathway present.

- GlnS, Glutamyl-tRNA synthetase (COG0008; EC 6.1.1.17): HSM_RS03865 (WP_012341580.1, 480 aa), HSM_RS07070 (WP_012340523.1, 555 aa)
  tRNA(Glu) + L-glutamate + ATP = L-glutamyl-tRNA(Glu) + AMP + diphosphate
- HemA, Glutamyl-tRNA reductase (COG0373; EC 1.2.1.70): HSM_RS06615 (WP_012340438.1, 433 aa)
  (S)-4-amino-5-oxopentanoate + tRNA(Glu) + NADP(+) = L-glutamyl-tRNA(Glu) + NADPH + H(+)
- HemL, Glutamate-1-semialdehyde aminotransferase (COG0001; EC 5.4.3.8): HSM_RS04345 (WP_012341659.1, 432 aa)
  (S)-4-amino-5-oxopentanoate = 5-aminolevulinate
- HemB, Delta-aminolevulinic acid dehydratase (porphobilinogen synthase) (COG0113; EC 4.2.1.24): HSM_RS08555 (WP_011608705.1, 340 aa)
  2 5-aminolevulinate = porphobilinogen + 2 H2O + H(+)
- HemC, Porphobilinogen deaminase (COG0181; EC 2.5.1.61): HSM_RS09995 (WP_011608203.1, 321 aa)
  4 porphobilinogen + H2O = hydroxymethylbilane + 4 NH4(+)
- HemD, Uroporphyrinogen-III synthase (COG1587; EC 4.2.1.75): HSM_RS10000 (WP_012341015.1, 246 aa)
  hydroxymethylbilane = uroporphyrinogen III + H2O
- HemE, Uroporphyrinogen-III decarboxylase (COG0407; EC 4.1.1.37): HSM_RS02870 (WP_012341396.1, 354 aa)
  uroporphyrinogen III + 4 H(+) = coproporphyrinogen III + 4 CO2
- HemN, Coproporphyrinogen III oxidase, SAM-dependent (COG0635; EC 1.3.98.3): HSM_RS03960 (WP_012341592.1, 455 aa), HSM_RS10355 (WP_012341064.1, 392 aa)
  coproporphyrinogen III + 2 S-adenosyl-L-methionine = protoporphyrinogen IX + 2 5'-deoxyadenosine + 2 L-methionine + 2 CO2
- FldA, Protoporphyrinogen IX dehydrogenase (menaquionone) (COG0716; EC 1.3.5.3): HSM_RS01805 (WP_011609365.1, 174 aa), HSM_RS09575 (WP_012340949.1, 149 aa)
  protoporphyrinogen IX + 3 a quinone = protoporphyrin IX + 3 a quinol
- HemH, Protoheme ferro-lyase (ferrochelatase) (COG0276; EC 4.99.1.1): HSM_RS07885 (WP_167591114.1, 319 aa)
Not found in this genome: HemF (COG0408), HemY (COG1232), HemJ (COG1981), CysG2 (COG1648)

Pathway or system: Heme biosynthesis.
